Alpha-ribazole biosynthesis in Desulfobaculum xiamenense

Class: Nucleoside biosynthesis. Proteins placed by automatic annotation (unreviewed entries).

Sub-pathway: alpha-ribazole from 5,6-dimethylbenzimidazole
Step 1 of 2: nicotinate-nucleotide--dimethylbenzimidazole phosphoribosyltransferase (EC 2.4.2.21). Genes: cobT (GGQ74_002995, A0A846QMC2)
  5,6-dimethylbenzimidazole + nicotinate beta-D-ribonucleotide = alpha-ribazole 5'-phosphate + nicotinate + H(+) [RHEA:11196]
